# Porphyrin metabolism - Candidatus Desulfobacillus denitrificans
KEGG pathway ddz00860
Organism: Candidatus Desulfobacillus denitrificans (Prokaryotes > Bacteria > Betaproteobacteria > Desulfobacillus)
Projected from a reference pathway through KEGG orthologs, so not all of it need apply to this organism.
Class: Metabolism > Metabolism of cofactors and vitamins

Porphyrins are a group of chemical compounds with the backbone ring structure consisting of four linked pyrrole units. Metal complexes of porphyrins, as well as those of corrinoids with the one-carbon shorter ring structure, play important biological roles. They include iron-containing heme, magnesium-containing chlorophyll, nickel-containing coenzyme F430 and cobalt-containing cobamide (such as vitamin B12 coenzyme) as shown in this map.

## Heme biosynthesis, plants and bacteria, glutamate => heme (module M00121, complete in this genome)
1. L-Glutamate => L-Glutamyl-tRNA(Glu). tRNA(Glu) + L-Glutamate + ATP <=> L-Glutamyl-tRNA(Glu) + Diphosphate + AMP (R05578, EC 6.1.1.17). Catalysed by glutamyl-tRNA synthetase: DSYM_19750.
2. L-Glutamyl-tRNA(Glu) => (S)-4-Amino-5-oxopentanoate. L-Glutamyl-tRNA(Glu) + NADPH + H+ <=> (S)-4-Amino-5-oxopentanoate + tRNA(Glu) + NADP+ (R04109, EC 1.2.1.70). Catalysed by glutamyl-tRNA reductase: DSYM_25350.
3. (S)-4-Amino-5-oxopentanoate => 5-Aminolevulinate. 5-Aminolevulinate <=> (S)-4-Amino-5-oxopentanoate (R02272, EC 5.4.3.8). Catalysed by glutamate-1-semialdehyde 2,1-aminomutase: DSYM_28800.
4. 5-Aminolevulinate => Porphobilinogen. 2 5-Aminolevulinate <=> Porphobilinogen + 2 H2O (R00036, EC 4.2.1.24). Catalysed by porphobilinogen synthase: DSYM_04960.
5. Porphobilinogen => Hydroxymethylbilane. 4 Porphobilinogen + H2O <=> Hydroxymethylbilane + 4 Ammonia (R00084, EC 2.5.1.61). Catalysed by hydroxymethylbilane synthase: DSYM_25230.
6. Hydroxymethylbilane => Uroporphyrinogen III. Hydroxymethylbilane <=> Uroporphyrinogen III + H2O (R03165, EC 4.2.1.75). Catalysed by uroporphyrinogen-III synthase: DSYM_25220.
7. Uroporphyrinogen III => Coproporphyrinogen III. Uroporphyrinogen III <=> Coproporphyrinogen III + 4 CO2 (R03197, EC 4.1.1.37). Catalysed by uroporphyrinogen decarboxylase: DSYM_00260.
8. Coproporphyrinogen III => Protoporphyrinogen IX. Coproporphyrinogen III + Oxygen <=> Protoporphyrinogen IX + 2 CO2 + 2 H2O (R03220, EC 1.3.3.3). Catalysed by coproporphyrinogen III oxidase: DSYM_25190. Alternatively: Coproporphyrinogen III + 2 S-Adenosyl-L-methionine <=> Protoporphyrinogen IX + 2 CO2 + 2 L-Methionine + 2 5'-Deoxyadenosine (R06895, EC 1.3.98.3). Catalysed by oxygen-independent coproporphyrinogen III oxidase: DSYM_22300.
9. Protoporphyrinogen IX => Protoporphyrin. Protoporphyrinogen IX + 3 Acceptor <=> Protoporphyrin + 3 Reduced acceptor (R12605, EC 1.3.99.-). Catalysed by protoporphyrinogen IX oxidase: DSYM_28590.
10. Protoporphyrin => Heme. Protoporphyrin + Fe2+ <=> Heme + 2 H+ (R00310, EC 4.98.1.1). Catalysed by protoporphyrin/coproporphyrin ferrochelatase: DSYM_20730.

## Siroheme biosynthesis, glutamyl-tRNA => siroheme (module M00846, complete in this genome)
1. L-Glutamyl-tRNA(Glu) => (S)-4-Amino-5-oxopentanoate. Reaction R04109 (DSYM_25350), as in step 2 of module M00121.
2. (S)-4-Amino-5-oxopentanoate => 5-Aminolevulinate. Reaction R02272 (DSYM_28800), as in step 3 of module M00121.
3. 5-Aminolevulinate => Porphobilinogen. Reaction R00036 (DSYM_04960), as in step 4 of module M00121.
4. Porphobilinogen => Hydroxymethylbilane. Reaction R00084 (DSYM_25230), as in step 5 of module M00121.
5. Hydroxymethylbilane => Uroporphyrinogen III. Reaction R03165 (DSYM_25220), as in step 6 of module M00121.
6. Uroporphyrinogen III => Precorrin 2. 2 S-Adenosyl-L-methionine + Uroporphyrinogen III <=> 2 S-Adenosyl-L-homocysteine + Precorrin 2 (R03194, EC 2.1.1.107). Catalysed by uroporphyrin-III C-methyltransferase / precorrin-2 dehydrogenase / sirohydrochlorin ferrochelatase: DSYM_11100; uroporphyrin-III C-methyltransferase: DSYM_25210.
7. Precorrin 2 => Sirohydrochlorin. Precorrin 2 + NAD+ <=> Sirohydrochlorin + NADH + H+ (R03947, EC 1.3.1.76). Catalysed by uroporphyrin-III C-methyltransferase / precorrin-2 dehydrogenase / sirohydrochlorin ferrochelatase: DSYM_11100.
8. Sirohydrochlorin => Siroheme. Siroheme + 2 H+ <=> Fe2+ + Sirohydrochlorin (R02864, EC 4.99.1.4). Catalysed by uroporphyrin-III C-methyltransferase / precorrin-2 dehydrogenase / sirohydrochlorin ferrochelatase: DSYM_11100.

## Cobalamin biosynthesis, cobyrinate a,c-diamide => cobalamin (module M00122, partly present)
1. Cob(II)yrinate a,c diamide => Adenosyl cobyrinate a,c diamide. 2 ATP + 2 Cob(II)yrinate a,c diamide + [Reduced NADPH---hemoprotein reductase] <=> 2 Triphosphate + 2 Adenosyl cobyrinate a,c diamide + [Oxidized NADPH---hemoprotein reductase] (R12184, EC 2.5.1.17). Catalysed by cob(I)alamin adenosyltransferase: DSYM_08050.
2. Adenosyl cobyrinate a,c diamide => Adenosyl cobyrinate hexaamide. Reaction R05225. No gene is listed for this step.
3. Adenosyl cobyrinate hexaamide => Adenosyl cobinamide. ATP + Adenosyl cobyrinate hexaamide + (R)-1-Aminopropan-2-ol <=> ADP + Orthophosphate + Adenosyl cobinamide (R07302, EC 6.3.1.10). Catalysed by adenosylcobinamide-phosphate synthase: DSYM_10290.
4. Adenosyl cobinamide => Adenosyl cobinamide phosphate. Adenosyl cobinamide + ATP <=> Adenosyl cobinamide phosphate + ADP (R05221, EC 2.7.1.156). Catalysed by adenosylcobinamide kinase / adenosylcobinamide-phosphate guanylyltransferase: DSYM_01310. Alternatively: Adenosyl cobinamide + GTP <=> Adenosyl cobinamide phosphate + GDP (R06558, EC 2.7.1.156). Catalysed by adenosylcobinamide kinase / adenosylcobinamide-phosphate guanylyltransferase: DSYM_01310.
Alternative to steps 3-4: Adenosyl cobyrinate hexaamide => Adenosyl cobinamide phosphate. Adenosyl cobyrinate hexaamide + D-1-Aminopropan-2-ol O-phosphate + ATP <=> Adenosyl cobinamide phosphate + ADP + Orthophosphate (R06529, EC 6.3.1.10). Catalysed by adenosylcobinamide-phosphate synthase: DSYM_10290.
5. Adenosyl cobinamide phosphate => Adenosine-GDP-cobinamide. Adenosyl cobinamide phosphate + GTP <=> Adenosine-GDP-cobinamide + Diphosphate (R05222, EC 2.7.7.62). Catalysed by adenosylcobinamide kinase / adenosylcobinamide-phosphate guanylyltransferase: DSYM_01310.
6. New starting compound: Dimethylbenzimidazole => N1-(5-Phospho-alpha-D-ribosyl)-5,6-dimethylbenzimidazole. Nicotinate D-ribonucleotide + Dimethylbenzimidazole <=> Nicotinate + N1-(5-Phospho-alpha-D-ribosyl)-5,6-dimethylbenzimidazole + H+ (R04148, EC 2.4.2.21). Catalysed by nicotinate-nucleotide--dimethylbenzimidazole phosphoribosyltransferase: DSYM_01320.
7. N1-(5-Phospho-alpha-D-ribosyl)-5,6-dimethylbenzimidazole => alpha-Ribazole. N1-(5-Phospho-alpha-D-ribosyl)-5,6-dimethylbenzimidazole + H2O <=> alpha-Ribazole + Orthophosphate (R04594, EC 3.1.3.73). Catalysed by alpha-ribazole phosphatase: DSYM_01340.
8. Adenosine-GDP-cobinamide + alpha-Ribazole => Cobamide coenzyme. Cobamide coenzyme + GMP <=> Adenosine-GDP-cobinamide + alpha-Ribazole (R05223, EC 2.7.8.26). Catalysed by adenosylcobinamide-GDP ribazoletransferase: DSYM_01330.

## Further reactions
Cobyrinate => Cob(II)yrinate a,c diamide. Cobyrinate + 2 L-Glutamine + 2 ATP + 2 H2O <=> Cob(II)yrinate a,c diamide + 2 L-Glutamate + 2 ADP + 2 Orthophosphate (R05815, EC 6.3.5.11). Catalysed by cobyrinic acid a,c-diamide synthase: DSYM_11120.
Hydrogenobyrinate => Hydrogenobyrinate a,c diamide. Hydrogenobyrinate + 2 L-Glutamine + 2 ATP + 2 H2O <=> Hydrogenobyrinate a,c diamide + 2 Orthophosphate + 2 L-Glutamate + 2 ADP (R05224, EC 6.3.5.9). Catalysed by cobyrinic acid a,c-diamide synthase: DSYM_11120.
Coproporphyrin III => Fe-coproporphyrin III. Fe-coproporphyrin III + 2 H+ <=> Coproporphyrin III + Fe2+ (R11329, EC 4.99.1.9). Catalysed by protoporphyrin/coproporphyrin ferrochelatase: DSYM_20730.
Siroheme => 12,18-Didecarboxysiroheme. Siroheme <=> 12,18-Didecarboxysiroheme + 2 CO2 (R12000, EC 4.1.1.111). Catalysed by siroheme decarboxylase: DSYM_09020, DSYM_09030, DSYM_09040.
Cob(I)yrinate a,c diamide => Adenosyl cobyrinate a,c diamide. Cob(I)yrinate a,c diamide + ATP <=> Adenosyl cobyrinate a,c diamide + Triphosphate (R05220, EC 2.5.1.17). Catalysed by cob(I)alamin adenosyltransferase: DSYM_08050.
Uroporphyrinogen I => Coproporphyrinogen I. Uroporphyrinogen I <=> Coproporphyrinogen I + 4 CO2 (R04972, EC 4.1.1.37). Catalysed by uroporphyrinogen decarboxylase: DSYM_00260.
Fe2+ => Fe3+. Oxygen + 4 Fe2+ + 4 H+ <=> 4 Fe3+ + 2 H2O (R00078, EC 1.16.3.1). Catalysed by bacterioferritin: DSYM_22040.
Heme => Heme O. Heme + H2O + trans,trans-Farnesyl diphosphate <=> Heme O + Diphosphate (R07411, EC 2.5.1.141). Catalysed by heme o synthase: DSYM_25930, DSYM_02900.
Heme O => Heme A. Heme O + H2O + 2 Acceptor <=> Heme A + 2 Reduced acceptor (R07412, EC 1.17.99.9). Catalysed by heme a synthase: DSYM_09190, DSYM_09200.
Dihydro-heme d1 => Heme d1. Dihydro-heme d1 + Acceptor <=> Heme d1 + Reduced acceptor (R12698). Catalysed by dihydro-heme d1 dehydrogenase: DSYM_07420, DSYM_09060.
Cob(I)alamin => Cobamide coenzyme. ATP + Cob(I)alamin <=> Triphosphate + Cobamide coenzyme (R01492, EC 2.5.1.17). Catalysed by cob(I)alamin adenosyltransferase: DSYM_08050.
Cobinamide => Adenosyl cobinamide. ATP + Cobinamide <=> Triphosphate + Adenosyl cobinamide (R07268, EC 2.5.1.17). Catalysed by cob(I)alamin adenosyltransferase: DSYM_08050.

## Modules complete in this genome
Heme biosynthesis, plants and bacteria, glutamate => heme (M00121)
Siroheme biosynthesis, glutamyl-tRNA => siroheme (M00846)
